Carbamoyl phosphate degradation in Secundilactobacillus malefermentans

Class: Metabolic intermediate metabolism. Proteins placed by automatic annotation (unreviewed entries).

Sub-pathway: CO(2) and NH(3) from carbamoyl phosphate
Step 1 of 1: carbamate kinase (EC 2.7.2.2). Genes: C5L31_000992 (A0A4R5NKG4)
  hydrogencarbonate + NH4(+) + ATP = carbamoyl phosphate + ADP + H2O + H(+) [RHEA:10152]
